AMP biosynthesis via de novo pathway in Plasmodium berghei ANKA

Class: Purine metabolism. Proteins placed by automatic annotation (unreviewed entries).

Sub-pathway: AMP from IMP
Step 2 of 2: adenylosuccinate lyase (EC 4.3.2.2). Genes: PBANKA_0304300 (A0A509AK02)
  (2S)-2-[5-amino-1-(5-phospho-beta-D-ribosyl)imidazole-4-carboxamido]succinate = 5-amino-1-(5-phospho-beta-D-ribosyl)imidazole-4-carboxamide + fumarate [RHEA:23920]
  N(6)-(1,2-dicarboxyethyl)-AMP = fumarate + AMP [RHEA:16853]
